Tetrahydrofolate interconversion in Kocuria tytonis

Class: One-carbon metabolism. Proteins placed by automatic annotation (unreviewed entries).

Member: glycine hydroxymethyltransferase (EC 2.1.2.1). Genes: glyA (C1C97_009590, A0A495A3R7)
  (6R)-5,10-methylene-5,6,7,8-tetrahydrofolate + glycine + H2O = (6S)-5,6,7,8-tetrahydrofolate + L-serine [RHEA:15481]
Member: methylenetetrahydrofolate reductase (NADH) (EC 1.5.1.54); methylenetetrahydrofolate reductase [NAD(P)H] (EC 1.5.1.20). Genes: C1C97_012050 (A0A495A0Z1)
  (6S)-5-methyl-5,6,7,8-tetrahydrofolate + NAD(+) = (6R)-5,10-methylene-5,6,7,8-tetrahydrofolate + NADH + H(+) [RHEA:19821]
Member: methylenetetrahydrofolate dehydrogenase (NADP(+)) (EC 1.5.1.5); methenyltetrahydrofolate cyclohydrolase (EC 3.5.4.9). Genes: folD (C1C97_009595, A0A495A407)
  (6R)-5,10-methylene-5,6,7,8-tetrahydrofolate + NADP(+) = (6R)-5,10-methenyltetrahydrofolate + NADPH [RHEA:22812]
  (6R)-5,10-methenyltetrahydrofolate + H2O = (6R)-10-formyltetrahydrofolate + H(+) [RHEA:23700]
